MapMan bin: RNA biosynthesis > RNA polymerase II-dependent transcription > transcription co-activation > TAF module shared with SAGA/TFIId complexes > component TAF10
Species: Lupinus albus
Database: MapMan bin assignment (PLAZA 5.0)
Identifier: 15.3.4.1.4
Parent bin: RNA biosynthesis > RNA polymerase II-dependent transcription > transcription co-activation > TAF module shared with SAGA/TFIId complexes

Genes assigned to this bin (4):
- Lalb_Chr08g0233961
- Lalb_Chr08g0233981
- Lalb_Chr08g0234011
- Lalb_Chr10g0091021
